Amino sugar and nucleotide sugar metabolism - Saccharothrix hoggarensis
KEGG pathway shog00520
Organism: Saccharothrix hoggarensis (Prokaryotes > Bacteria > Actinomycetota > Saccharothrix)
The steps and any description are KEGG's general ones. This genome's genes are matched to them by orthology.
Only part of this genome's gene assignments is listed here.
Class: Metabolism > Glycan biosynthesis and metabolism

UDP-MurNAc biosynthesis, Fru-6P => UDP-MurNAc (module M00995, complete in this genome):
1. D-Fructose 6-phosphate => D-Glucosamine 6-phosphate. L-Glutamine + D-Fructose 6-phosphate <=> L-Glutamate + D-Glucosamine 6-phosphate (R00768, EC 2.6.1.16). Catalysed by glutamine---fructose-6-phosphate transaminase (isomerizing): glmS (ACRAKH_31800).
2. D-Glucosamine 6-phosphate <=> alpha-D-Glucosamine 1-phosphate. Reaction R02060.
3. alpha-D-Glucosamine 1-phosphate => N-Acetyl-alpha-D-glucosamine 1-phosphate. Acetyl-CoA + alpha-D-Glucosamine 1-phosphate <=> CoA + N-Acetyl-alpha-D-glucosamine 1-phosphate (R05332, EC 2.3.1.157). Catalysed by bifunctional UDP-N-acetylglucosamine pyrophosphorylase / glucosamine-1-phosphate N-acetyltransferase: glmU (ACRAKH_03545).
4. N-Acetyl-alpha-D-glucosamine 1-phosphate => UDP-N-acetyl-alpha-D-glucosamine. UTP + N-Acetyl-alpha-D-glucosamine 1-phosphate <=> Diphosphate + UDP-N-acetyl-alpha-D-glucosamine (R00416, EC 2.7.7.23). Catalysed by bifunctional UDP-N-acetylglucosamine pyrophosphorylase / glucosamine-1-phosphate N-acetyltransferase: glmU.
5. UDP-N-acetyl-alpha-D-glucosamine => UDP-N-acetyl-3-(1-carboxyvinyl)-D-glucosamine. Phosphoenolpyruvate + UDP-N-acetyl-alpha-D-glucosamine <=> UDP-N-acetyl-3-(1-carboxyvinyl)-D-glucosamine + Orthophosphate (R00660, EC 2.5.1.7). Catalysed by UDP-N-acetylglucosamine 1-carboxyvinyltransferase: murA (ACRAKH_29210).
6. UDP-N-acetyl-3-(1-carboxyvinyl)-D-glucosamine => UDP-N-acetylmuramate. Reaction R03191 or R03192.

Modules complete in this genome:
  UDP-GlcNAc biosynthesis, prokaryotes, Fru-6P => UDP-GlcNAc (M00909)
  UDP-MurNAc biosynthesis, Fru-6P => UDP-MurNAc (M00995)
